A KEGG organism pathway
Organism: Pontivivens ytuae (Prokaryotes > Bacteria > Alphaproteobacteria > Pontivivens)
The steps and any description are KEGG's general ones. This genome's genes are matched to them by orthology.

[Reactions]
Daidzin => Daidzein. Daidzin + H2O <=> Daidzein + beta-D-Glucose (R13051, EC 3.2.1.21). Catalysed by beta-glucosidase: I0K15_11280.
Genistin => Genistein. Genistin + H2O <=> Genistein + beta-D-Glucose (R13052, EC 3.2.1.21). Catalysed by beta-glucosidase: I0K15_11280.
Isoquercitrin => Quercetin. Isoquercitrin + H2O <=> Quercetin + beta-D-Glucose (R13065, EC 3.2.1.21). Catalysed by beta-glucosidase: I0K15_11280.
Naringenin 7-O-beta-D-glucoside => Naringenin. Naringenin 7-O-beta-D-glucoside + H2O <=> Naringenin + beta-D-Glucose (R13081, EC 3.2.1.21). Catalysed by beta-glucosidase: I0K15_11280.

The pathway described above: Degradation of flavonoids - Pontivivens ytuae
KEGG pathway poz00946
Class: Metabolism > Biosynthesis of other secondary metabolites
